Organism: Cryptococcus neoformans H99. Proteins placed by automatic annotation (unreviewed entries).

Sub-pathway: 2-hydroxy-3-oxobutyl phosphate from D-ribulose 5-phosphate
Step 1 of 1: 3,4-dihydroxy-2-butanone-4-phosphate synthase (EC 4.1.99.12). Genes: CNAG_02506 (J9VPH4)
  D-ribulose 5-phosphate = (2S)-2-hydroxy-3-oxobutyl phosphate + formate + H(+) [RHEA:18457]

Sub-pathway: riboflavin from 2-hydroxy-3-oxobutyl phosphate and 5-amino-6-(D-ribitylamino)uracil
Step 1 of 2: 6,7-dimethyl-8-ribityllumazine synthase (EC 2.5.1.78). Genes: CNAG_05712 (J9VTV6)
  (2S)-2-hydroxy-3-oxobutyl phosphate + 5-amino-6-(D-ribitylamino)uracil = 6,7-dimethyl-8-(1-D-ribityl)lumazine + phosphate + 2 H2O + H(+) [RHEA:26152]

Pathway: riboflavin biosynthesis (cofactor biosynthesis) in Cryptococcus neoformans H99.
